Xylan Metabolism in Microbacterium barkeri 2011 R4
Subsystem of EMBL GEMs Microbacterium barkeri 2011 R4, a genome-scale metabolic model of Microbacterium barkeri 2011 R4. It holds 4 reactions and 2 genes.
The model file names no subsystems; reactions are grouped by the subsystem or pathway that their identifiers have in BiGG, VMH, KEGG or MetaCyc, so a group may be only a fragment of its pathway.

1. Alpha-glucuronidase, de-branching xylan
   H2O + Xylan (4 backbone units, 1 glcur side chain) <=> D-Glucuronate + Xylotetraose  (cytosol)

2. Exo-xylosidase
   3 H2O + Xylotetraose <=> 4 D-Xylose  (cytosol)
   Genes: WP_017204532.1 or WP_083512974.1

3. Exo-xylosidase
   2 H2O + Xylotriose <=> 3 D-Xylose  (cytosol)
   Genes: WP_017204532.1 or WP_083512974.1

4. Exo-xylosidase
   H2O + Xylobiose <=> 2 D-Xylose  (cytosol)
   Genes: WP_017204532.1 or WP_083512974.1